A KEGG organism pathway
Organism: Paenibacillus chitinolyticus (Prokaryotes > Bacteria > Bacilli > Paenibacillus)
The steps and any description are KEGG's general ones. This genome's genes are matched to them by orthology.

[Reaction sequence 1 (genes listed for only part of it)]
1) Pyruvate => (R)-2-Methylmalate. Reaction R07399. No gene is listed for this step.
2) (R)-2-Methylmalate <=> 2-Methylmaleate. (R)-2-Methylmalate <=> 2-Methylmaleate + H2O (R03896, EC 4.2.1.35). Catalysed by 3-isopropylmalate/(R)-2-methylmalate dehydratase large subunit: leuC (PC41400_12190); 3-isopropylmalate/(R)-2-methylmalate dehydratase small subunit: leuD (PC41400_12195).
3) 2-Methylmaleate <=> D-erythro-3-Methylmalate. 2-Methylmaleate + H2O <=> D-erythro-3-Methylmalate (R03898, EC 4.2.1.35). Catalysed by 3-isopropylmalate/(R)-2-methylmalate dehydratase large subunit: leuC; 3-isopropylmalate/(R)-2-methylmalate dehydratase small subunit: leuD.
4) D-erythro-3-Methylmalate <=> 2-Oxobutanoate. 2-Oxobutanoate + CO2 + NADH + H+ <=> D-erythro-3-Methylmalate + NAD+ (R00994, EC 1.1.1.85). Catalysed by 3-isopropylmalate dehydrogenase: leuB (PC41400_05875).

[Further reactions]
* Pyruvate => Parapyruvate. Parapyruvate <=> 2 Pyruvate (R00008, EC 4.1.3.17). Catalysed by 4-hydroxy-4-methyl-2-oxoglutarate aldolase: PC41400_16240.
* Pyruvate => (S)-2-Acetolactate. (S)-2-Acetolactate + CO2 <=> 2 Pyruvate (R00226, EC 2.2.1.6). Catalysed by acetolactate synthase I/II/III large subunit: ilvB (PC41400_05850), PC41400_16245; acetolactate synthase I/III small subunit: PC41400_05855.
* Itaconate <=> Itaconyl-CoA. ATP + Itaconate + CoA <=> ADP + Orthophosphate + Itaconyl-CoA (R02404, EC 6.2.1.5). Catalysed by succinyl-CoA synthetase alpha subunit: PC41400_21780; succinyl-CoA synthetase beta subunit: PC41400_21785.

The pathway described above: C5-Branched dibasic acid metabolism - Paenibacillus chitinolyticus
KEGG pathway pchi00660
Class: Metabolism > Carbohydrate metabolism
